Organism: Syntrophomonas zehnderi OL-4. Proteins placed by automatic annotation (unreviewed entries).

Sub-pathway: S-adenosylmethioninamine from S-adenosyl-L-methionine
Step 1 of 1: adenosylmethionine decarboxylase (EC 4.1.1.50). Genes: speH (2228, A0A0E4GBS7)
  S-adenosyl-L-methionine + H(+) = S-adenosyl 3-(methylsulfanyl)propylamine + CO2 [RHEA:15981]

Pathway: S-adenosylmethioninamine biosynthesis (amine and polyamine biosynthesis) in Syntrophomonas zehnderi OL-4.
